L-serine biosynthesis in Mycolicibacterium obuense

Class: Amino-acid biosynthesis. Proteins placed by automatic annotation (unreviewed entries).

Sub-pathway: L-serine from 3-phospho-D-glycerate
Step 1 of 3: phosphoglycerate dehydrogenase (EC 1.1.1.95); 2-oxoglutarate reductase (EC 1.1.1.399). Genes: WN67_07355 (A0A0J6Y5I8)
  (2R)-3-phosphoglycerate + NAD(+) = 3-phosphooxypyruvate + NADH + H(+) [RHEA:12641]
  (R)-2-hydroxyglutarate + NAD(+) = 2-oxoglutarate + NADH + H(+) [RHEA:49612]
Step 2 of 3: phosphoserine transaminase (EC 2.6.1.52). Genes: serC (WN67_25440, A0A0M2JW82)
  O-phospho-L-serine + 2-oxoglutarate = 3-phosphooxypyruvate + L-glutamate [RHEA:14329]
  4-(phosphooxy)-L-threonine + 2-oxoglutarate = (R)-3-hydroxy-2-oxo-4-phosphooxybutanoate + L-glutamate [RHEA:16573]
Step 3 of 3: phosphoserine phosphatase (EC 3.1.3.3). Genes: WN67_13960 (A0A0J6VDQ1)
  O-phospho-L-serine + H2O = L-serine + phosphate [RHEA:21208]
  O-phospho-D-serine + H2O = D-serine + phosphate [RHEA:24873]
